Pathway: Neomycin, kanamycin and gentamicin biosynthesis - Sediminispirochaeta smaragdinae
KEGG pathway ssm00524
Organism: Sediminispirochaeta smaragdinae (Prokaryotes > Bacteria > Spirochaetota > Sediminispirochaeta)
The steps and any description are KEGG's general ones. This genome's genes are matched to them by orthology.
Class: Metabolism > Biosynthesis of other secondary metabolites

## Reactions
* D-Glucose => D-Glucose 6-phosphate. ATP + D-Glucose <=> ADP + D-Glucose 6-phosphate (R00299, EC 2.7.1.1, 2.7.1.2). Catalysed by hexokinase: Spirs_3985; glucokinase: Spirs_3451; glucokinase: Spirs_1858, Spirs_2259, Spirs_3064, Spirs_3451, Spirs_3630.
